# Sulfur relay system - Spirosoma pollinicola
KEGG pathway spir04122
Organism: Spirosoma pollinicola (Prokaryotes > Bacteria > Bacteroidota > Spirosoma)
Projected from a reference pathway through KEGG orthologs, so not all of it need apply to this organism.
Class: Genetic Information Processing > Folding, sorting and degradation

Interactions and regulation (reference wiring, genes placed by orthology):
  CWM47_04310 [iscS]/CWM47_04965 [iscS] activates CWM47_08615 [moeZR].
  CWM47_25285 [MOCS2B] binds CWM47_25280 [MOCS2A].

Genes:
  CWM47_04310: cysteine desulfurase [K04487; EC 2.8.1.7]
  CWM47_04965: IscS subfamily cysteine desulfurase [K04487; EC 2.8.1.7]
  CWM47_01630: tRNA 2-thiouridine(34) synthase MnmA [K00566; EC 2.8.1.13]
  CWM47_25280: molybdopterin synthase sulfur carrier subunit [K21232]
  CWM47_25285: molybdenum cofactor biosynthesis protein MoaE [K03635; EC 2.8.1.12]
  moaA (CWM47_23660): GTP 3',8-cyclase MoaA [K03639; EC 4.1.99.22]
  CWM47_08615: thiamine biosynthesis protein ThiF [K21147; EC 2.7.7.80, 2.7.7.-, 2.8.1.11, 2.8.1.-]
  moaC (CWM47_00675): cyclic pyranopterin monophosphate synthase MoaC [K03637; EC 4.6.1.17]
  CWM47_15430: molybdopterin adenylyltransferase [K03831; EC 2.7.7.75]
